L-methionine biosynthesis via salvage pathway in Maridesulfovibrio gilichinskyi

Class: Amino-acid biosynthesis. Proteins placed by automatic annotation (unreviewed entries).

Sub-pathway: L-methionine from S-methyl-5-thio-alpha-D-ribose 1-phosphate
Step 1 of 6: S-methyl-5-thioribose-1-phosphate isomerase (EC 5.3.1.23). Genes: mtnA (SAMN06295933_2206, A0A1X7DR18)
  5-(methylsulfanyl)-alpha-D-ribose 1-phosphate = 5-(methylsulfanyl)-D-ribulose 1-phosphate [RHEA:19989]
